Galactose metabolism in Cyphellophora attinorum

Class: Carbohydrate metabolism. Proteins placed by automatic annotation (unreviewed entries).

Member: galactokinase (EC 2.7.1.6). Genes: AB675_8234 (A0A0N1NVF9)
  alpha-D-galactose + ATP = alpha-D-galactose 1-phosphate + ADP + H(+) [RHEA:13553]
Member: UDP-glucose--hexose-1-phosphate uridylyltransferase (EC 2.7.7.12). Genes: AB675_10234 (A0A0N1H0R8)
  alpha-D-galactose 1-phosphate + UDP-alpha-D-glucose = alpha-D-glucose 1-phosphate + UDP-alpha-D-galactose [RHEA:13989]
